EMBL GEMs Belliella baltica DSM 15883: Fatty Acid Metabolism
Organism: Belliella baltica DSM 15883
3 reactions.
The model file names no subsystems; reactions are grouped by the subsystem or pathway that their identifiers have in BiGG, VMH, KEGG or MetaCyc, so a group may be only a fragment of its pathway.

- H+ + NADPH + O2 + Stearoyl-CoA (n-C18:0CoA) -> 2 H2O + NADP+ + Octadecenoyl-CoA (n-C18:1CoA) in the cytosol. Stearoyl CoA desaturase  n C180CoA   n C181CoA (EC 1.14.19.1), no gene assigned.
- ATP + 8 CoA + 6 FAD + 7 H2O + Hexadecenoate (n-C16:1) + 7 NAD+ -> 8 Acetyl-CoA + AMP + 6 FADH2 + 7 H+ + 7 NADH + Diphosphate in the cytosol. FAO11, no gene assigned.
- H2O + Phosphatidylethanolamine (dihexadecanoyl, n-C16:0) -> 2-Acyl-sn-glycero-3-phosphoethanolamine (n-C16:0) + H+ + Hexadecanoate (n-C16:0) in the cytosol. PLIPA1E160 (EC 3.1.1.32), no gene assigned.